AMP biosynthesis via de novo pathway in Streptomyces arboris

Class: Purine metabolism. Proteins placed by automatic annotation (unreviewed entries).

Sub-pathway: AMP from IMP
Step 1 of 2: adenylosuccinate synthase (EC 6.3.4.4). Genes: purA (F5983_23440, A0A5N5EME9)
  IMP + L-aspartate + GTP = N(6)-(1,2-dicarboxyethyl)-AMP + GDP + phosphate + 2 H(+) [RHEA:15753]
Step 2 of 2: adenylosuccinate lyase (EC 4.3.2.2). Genes: F5983_03395 (A0A5N5ET22)
  N(6)-(1,2-dicarboxyethyl)-AMP = fumarate + AMP [RHEA:16853]
  (2S)-2-[5-amino-1-(5-phospho-beta-D-ribosyl)imidazole-4-carboxamido]succinate = 5-amino-1-(5-phospho-beta-D-ribosyl)imidazole-4-carboxamide + fumarate [RHEA:23920]
